XMP biosynthesis via de novo pathway in Hydrogenimonas thermophila

Class: Purine metabolism. Proteins placed by automatic annotation (unreviewed entries).

Sub-pathway: XMP from IMP
Step 1 of 1: IMP dehydrogenase (EC 1.1.1.205). Genes: guaB (SAMN05216234_10180, A0A1I5KSZ9)
  IMP + NAD(+) + H2O = XMP + NADH + H(+) [RHEA:11708]
